DTDP-L-rhamnose biosynthesis in Celeribacter baekdonensis B30

Class: Carbohydrate biosynthesis. Proteins placed by automatic annotation (unreviewed entries).

Member: dTDP-4-dehydrorhamnose 3,5-epimerase (EC 5.1.3.13). Genes: B30_01450 (K2KAG6)
  dTDP-4-dehydro-6-deoxy-alpha-D-glucose = dTDP-4-dehydro-beta-L-rhamnose [RHEA:16969]
Member: dTDP-4-dehydrorhamnose reductase (EC 1.1.1.133). Genes: B30_01460 (K2JIQ1)
  dTDP-beta-L-rhamnose + NADP(+) = dTDP-4-dehydro-beta-L-rhamnose + NADPH + H(+) [RHEA:21796]
